Vancomycin resistance - Alkalihalophilus pseudofirmus
KEGG pathway bpf01502
Organism: Alkalihalophilus pseudofirmus (Prokaryotes > Bacteria > Bacilli > Alkalihalophilus)
Derived from the reference map by orthology, which does not show that the pathway is active here.
Class: Human Diseases > Drug resistance: antimicrobial

Genes
mraY (BpOF4_00690): phospho-N-acetylmuramoyl-pentapeptide-transferase [K01000; EC 2.7.8.13]
alr (BpOF4_09770): alanine racemase [K01775; EC 5.1.1.1]
ddlA (BpOF4_15265): D-alanine--D-alanine ligase [K01921; EC 6.3.2.4]
murF (BpOF4_00695): UDP-N-acetylmuramoylalanyl-D-glutamyl-2,6-diaminopimelate-D-alanyl-D-alanyl ligase [K01929; EC 6.3.2.10]
murG (BpOF4_00675): undecaprenyldiphospho-muramoylpentapeptide beta-N-acetylglucosaminyltransferase [K02563; EC 2.4.1.227]
BpOF4_20394: carboxypeptidase [K07260; EC 3.4.17.14]
